Pathway: Phenylalanine metabolism - Parapusillimonas sp. JC17
KEGG pathway pajc00360
Organism: Parapusillimonas sp. JC17 (Prokaryotes > Bacteria > Betaproteobacteria > Parapusillimonas)
Derived from the reference map by orthology, which does not show that the pathway is active here.
Only part of this genome's gene assignments is listed here.
Class: Metabolism > Amino acid metabolism

## Reactions
Phenylacetic acid => Phenylacetyl-CoA. ATP + Phenylacetic acid + CoA <=> AMP + Diphosphate + Phenylacetyl-CoA (R02539, EC 6.2.1.30). Catalysed by phenylacetate-CoA ligase: paaK (ACSBPU_12490).
Phenylacetyl-CoA => 2-(1,2-Epoxy-1,2-dihydrophenyl)acetyl-CoA. Phenylacetyl-CoA + Oxygen + NADPH + H+ <=> 2-(1,2-Epoxy-1,2-dihydrophenyl)acetyl-CoA + H2O + NADP+ (R09838, EC 1.14.13.149). Catalysed by ring-1,2-phenylacetyl-CoA epoxidase subunit PaaA: paaA (ACSBPU_12530); ring-1,2-phenylacetyl-CoA epoxidase subunit PaaB: paaB (ACSBPU_12525).
2-(1,2-Epoxy-1,2-dihydrophenyl)acetyl-CoA <=> 2-Oxepin-2(3H)-ylideneacetyl-CoA (R09837, EC 5.3.3.18). Catalysed by 2-(1,2-epoxy-1,2-dihydrophenyl)acetyl-CoA isomerase: paaG (ACSBPU_12500).
3-Oxo-5,6-dehydrosuberyl-CoA => 5-Carboxy-2-pentenoyl-CoA. 3-Oxo-5,6-dehydrosuberyl-CoA + CoA <=> 5-Carboxy-2-pentenoyl-CoA + Acetyl-CoA (R09839, EC 2.3.1.223). Catalysed by 2-(1,2-epoxy-1,2-dihydrophenyl)acetyl-CoA isomerase: paaG.
Phenylpyruvate <=> L-Phenylalanine. L-Phenylalanine + 2-Oxoglutarate <=> Phenylpyruvate + L-Glutamate (R00694, EC 2.6.1.9). Catalysed by histidinol-phosphate aminotransferase: hisC (ACSBPU_12220), hisC (ACSBPU_12655).
